Organism: Triticum turgidum
Source: MapMan bin assignment (PLAZA 5.0)

Genes assigned to this bin (1):
- TRITD6Bv1G086480

MapMan bin: Protein homeostasis > protein quality control > smallHsp holdase chaperone activities > class-M-II protein
Identifier: 19.1.8.9
Parent bin: Protein homeostasis > protein quality control > smallHsp holdase chaperone activities
